24 > 2 > 23
Solanum tuberosum, MapMan bin assignment (Mercator4 v7, UniTato)

Identifier: 24.2.23
Parent bin: Solute transport > carrier-mediated transport

Genes assigned to this bin (1):
- Soltu.DM.01G046990
